# Taurine and hypotaurine metabolism - Cyclopterus lumpus (lumpfish)
KEGG pathway clum00430
Organism: Cyclopterus lumpus (lumpfish) (Eukaryotes > Animals > Fishes > other Teleostei)
Projected from a reference pathway through KEGG orthologs, so not all of it need apply to this organism.
Class: Metabolism > Metabolism of other amino acids

Reactions
L-Cysteine => 3-Sulfino-L-alanine. L-Cysteine + Oxygen <=> 3-Sulfino-L-alanine (R00893, EC 1.13.11.20). Catalysed by cysteine dioxygenase: cdo1 (117736375).
L-Cysteate => Taurine. L-Cysteate <=> Taurine + CO2 (R01682, EC 4.1.1.15, 4.1.1.29). Catalysed by glutamate decarboxylase: gad2 (117749440), 117750248, zgc:163121 (117745990), 117746785; sulfinoalanine decarboxylase / aspartate 1-decarboxylase: csad (117733345).
Taurine => 5-L-Glutamyl-taurine. (5-L-Glutamyl)-peptide + Taurine <=> Peptide + 5-L-Glutamyl-taurine (R01687, EC 2.3.2.2). Catalysed by gamma-glutamyltranspeptidase / glutathione hydrolase: 117731476, 117733665, 117729585; gamma-glutamyltranspeptidase / glutathione hydrolase / leukotriene-C4 hydrolase: ggt5a (117736469), ggt1b (117740486), ggt5b (117740518).
Taurine => Taurocholate. Choloyl-CoA + Taurine <=> CoA + Taurocholate (R03720, EC 2.3.1.65). Catalysed by bile acid-CoA:amino acid N-acyltransferase: 117730964.
3-Sulfino-L-alanine => Hypotaurine. 3-Sulfino-L-alanine <=> Hypotaurine + CO2 (R02466, EC 4.1.1.15, 4.1.1.29). Catalysed by glutamate decarboxylase: gad2, 117750248, zgc:163121, 117746785; sulfinoalanine decarboxylase / aspartate 1-decarboxylase: csad.
Hypotaurine => Taurine. Hypotaurine + NADPH + H+ + Oxygen <=> Taurine + NADP+ + H2O (R12959, EC 1.8.1.-). Catalysed by dimethylaniline monooxygenase (N-oxide forming) / hypotaurine monooxygenase: 117729179, 117729180, 117729537, 117729583, 117729584, 117729661, 117729937.
Cysteamine => Hypotaurine. Cysteamine + Oxygen <=> Hypotaurine (R02467, EC 1.13.11.19). Catalysed by cysteamine dioxygenase: adoa (117749161), adob (117743638).

Compounds on the reference map, across all species
Pyruvate; Acetyl-CoA; L-Glutamate; 2-Oxoglutarate; Acetate; L-Alanine; Acetaldehyde; Sulfite; L-Cysteine; Acetyl phosphate; Taurine; L-Cysteate; Hypotaurine; Sulfoacetaldehyde; 3-Sulfino-L-alanine; Cysteamine; Taurocyamine; N-Phosphotaurocyamine; Taurocholate; 2-Hydroxyethanesulfonate; 5-L-Glutamyl-taurine; Aminoacetaldehyde; Sulfoacetate; Sulfoacetyl-CoA

Related pathways
Cysteine and methionine metabolism; Glutathione metabolism; Pyruvate metabolism; Sulfur metabolism
